Organism: Saccharum spontaneum
Source: MapMan bin assignment (PLAZA 5.0)

Remodeling factor (3):
Sspon.02G0024850-2B Sspon.02G0024850-3C Sspon.02G0024850-4D

Methyltransferase (5):
Sspon.01G0048600-3D, Sspon.02G0023350-1P, Sspon.01G0048600-1B, Sspon.02G0023350-1A, Sspon.01G0048600-2C

Regulatory cofactor (5):
Sspon.07G0016380-3C, Sspon.07G0016380-1A, Sspon.02G0057760-1D, Sspon.02G0051050-1C, Sspon.02G0051060-1C

Chromomethylase (9):
Sspon.01G0015710-1A, Sspon.01G0015710-1P, Sspon.01G0015710-2B, Sspon.01G0015710-3D, Sspon.03G0029610-1B, Sspon.07G0025270-2C, Sspon.07G0025270-3D, Sspon.07G0025280-1B, Sspon.07G0031950-1C

ASI1-AIPP1-EDM2 silencing regulator complex (6):
Sspon.02G0021280-2C, Sspon.05G0021140-3C, Sspon.03G0011570-1A, Sspon.02G0017480-1A, Sspon.05G0021140-2B, Sspon.02G0021280-1A

BRAT1-BRP1 anti-silencing regulator complex (4):
Sspon.02G0036850-2C Sspon.02G0036850-1B Sspon.03G0009310-2C Sspon.03G0009320-1A

MapMan bin: Chromatin organisation > DNA methylation > RNA-independent DNA methylation
Identifier: 12.5.2
Parent bin: Chromatin organisation > DNA methylation
Child terms with annotated genes: Chromatin organisation > DNA methylation > RNA-independent DNA methylation > chromatin remodeling factor (DDM1) (3); Chromatin organisation > DNA methylation > RNA-independent DNA methylation > DNA methyltransferase (MET) (5); Chromatin organisation > DNA methylation > RNA-independent DNA methylation > regulatory cofactor (ORTH/VIM) (5); Chromatin organisation > DNA methylation > RNA-independent DNA methylation > DNA chromomethylase (CMT) (9); Chromatin organisation > DNA methylation > RNA-independent DNA methylation > ASI1-AIPP1-EDM2 chromatin silencing regulator complex (6); Chromatin organisation > DNA methylation > RNA-independent DNA methylation > BRAT1-BRP1 anti-silencing regulator complex (4)
